Organism: Pedobacter xixiisoli. Proteins placed by automatic annotation (unreviewed entries).

Other members. Genes: lspA (SAMN06297358_4131, A0A286AET3), lspA (SAMN06297358_4146, A0A286AEV2)

Pathway: lipoprotein biosynthesis (signal peptide cleavage) (protein modification) in Pedobacter xixiisoli.
